Glyma.03G225200 targets (part 1 of 2)
Glycine max, PlantRegMap

Method: promoter scan with the factor's binding motif, no further support

Genes with the motif in their promoter (3033):
Glyma.01G000500, Glyma.01G000900, Glyma.01G001300, Glyma.01G002700, Glyma.01G006400, Glyma.01G008500, Glyma.01G008700, Glyma.01G009400, Glyma.01G010000, Glyma.01G012900, Glyma.01G017200, Glyma.01G018100, Glyma.01G018500, Glyma.01G019300, Glyma.01G029100, Glyma.01G029700, Glyma.01G033500, Glyma.01G034200, Glyma.01G035500, Glyma.01G038000, Glyma.01G039300, Glyma.01G039600, Glyma.01G043800, Glyma.01G044300, Glyma.01G049300,
Glyma.01G050200, Glyma.01G051100, Glyma.01G052100, Glyma.01G057600, Glyma.01G057900, Glyma.01G058100, Glyma.01G062500, Glyma.01G067000, Glyma.01G071400, Glyma.01G074600, Glyma.01G079200, Glyma.01G081400, Glyma.01G081600, Glyma.01G081900, Glyma.01G083600, Glyma.01G083700, Glyma.01G086900, Glyma.01G088100, Glyma.01G088600, Glyma.01G089400, Glyma.01G093500, Glyma.01G094500, Glyma.01G095300, Glyma.01G096600, Glyma.01G098500,
Glyma.01G099200, Glyma.01G099800, Glyma.01G100100, Glyma.01G103200, Glyma.01G108600, Glyma.01G108800, Glyma.01G111900, Glyma.01G112300, Glyma.01G121300, Glyma.01G123500, Glyma.01G123700, Glyma.01G129600, Glyma.01G130600, Glyma.01G131700, Glyma.01G132600, Glyma.01G134300, Glyma.01G134900, Glyma.01G135400, Glyma.01G135800, Glyma.01G136300, Glyma.01G138800, Glyma.01G142900, Glyma.01G144300, Glyma.01G145100, Glyma.01G145500,
Glyma.01G146400, Glyma.01G147000, Glyma.01G152400, Glyma.01G152600, Glyma.01G159000, Glyma.01G161300, Glyma.01G161400, Glyma.01G162900, Glyma.01G165100, Glyma.01G165600, Glyma.01G165900, Glyma.01G166300, Glyma.01G167800, Glyma.01G168500, Glyma.01G172100, Glyma.01G175100, Glyma.01G176400, Glyma.01G177300, Glyma.01G180400, Glyma.01G180900, Glyma.01G184500, Glyma.01G188000, Glyma.01G188300, Glyma.01G189700, Glyma.01G191000,
Glyma.01G198100, Glyma.01G202800, Glyma.01G205700, Glyma.01G212600, Glyma.01G212700, Glyma.01G220500, Glyma.01G223700, Glyma.01G233500, Glyma.01G233700, Glyma.01G235500, Glyma.01G236000, Glyma.01G237000, Glyma.01G237500, Glyma.01G237600, Glyma.01G239400, Glyma.01G239600, Glyma.01G239800, Glyma.01G245000, Glyma.02G001300, Glyma.02G003800, Glyma.02G006100, Glyma.02G008100, Glyma.02G008900, Glyma.02G011000, Glyma.02G013600,
Glyma.02G013800, Glyma.02G014200, Glyma.02G014400, Glyma.02G019700, Glyma.02G021500, Glyma.02G025800, Glyma.02G027700, Glyma.02G030800, Glyma.02G036000, Glyma.02G037800, Glyma.02G038200, Glyma.02G040500, Glyma.02G043400, Glyma.02G044500, Glyma.02G045100, Glyma.02G050000, Glyma.02G050900, Glyma.02G053300, Glyma.02G059300, Glyma.02G060100, Glyma.02G060700, Glyma.02G062500, Glyma.02G064600, Glyma.02G067000, Glyma.02G071400,
Glyma.02G073700, Glyma.02G074200, Glyma.02G075300, Glyma.02G081200, Glyma.02G083100, Glyma.02G083700, Glyma.02G086000, Glyma.02G086500, Glyma.02G088100, Glyma.02G089400, Glyma.02G090700, Glyma.02G092600, Glyma.02G095200, Glyma.02G095300, Glyma.02G097000, Glyma.02G098500, Glyma.02G098700, Glyma.02G100100, Glyma.02G102200, Glyma.02G102300, Glyma.02G102400, Glyma.02G106700, Glyma.02G107000, Glyma.02G108400, Glyma.02G109700,
Glyma.02G110700, Glyma.02G112400, Glyma.02G113100, Glyma.02G116600, Glyma.02G116800, Glyma.02G118300, Glyma.02G123700, Glyma.02G125600, Glyma.02G126200, Glyma.02G130900, Glyma.02G132400, Glyma.02G134000, Glyma.02G134200, Glyma.02G134400, Glyma.02G136400, Glyma.02G141300, Glyma.02G145700, Glyma.02G147600, Glyma.02G151200, Glyma.02G151600, Glyma.02G153300, Glyma.02G154100, Glyma.02G158700, Glyma.02G159300, Glyma.02G161500,
Glyma.02G163200, Glyma.02G163600, Glyma.02G163700, Glyma.02G164400, Glyma.02G164700, Glyma.02G165300, Glyma.02G166100, Glyma.02G166200, Glyma.02G167000, Glyma.02G169700, Glyma.02G170100, Glyma.02G170500, Glyma.02G170800, Glyma.02G172100, Glyma.02G176000, Glyma.02G179700, Glyma.02G180300, Glyma.02G181300, Glyma.02G181900, Glyma.02G185800, Glyma.02G187800, Glyma.02G188800, Glyma.02G190200, Glyma.02G191300, Glyma.02G191800,
Glyma.02G195800, Glyma.02G198900, Glyma.02G200900, Glyma.02G201500, Glyma.02G203000, Glyma.02G204100, Glyma.02G204200, Glyma.02G206300, Glyma.02G208000, Glyma.02G211900, Glyma.02G213000, Glyma.02G214700, Glyma.02G216500, Glyma.02G216700, Glyma.02G220700, Glyma.02G221300, Glyma.02G222300, Glyma.02G223400, Glyma.02G224100, Glyma.02G225300, Glyma.02G228100, Glyma.02G229300, Glyma.02G230000, Glyma.02G230200, Glyma.02G232800,
Glyma.02G234100, Glyma.02G234800, Glyma.02G234900, Glyma.02G235700, Glyma.02G240300, Glyma.02G241500, Glyma.02G242000, Glyma.02G242700, Glyma.02G243100, Glyma.02G243300, Glyma.02G245700, Glyma.02G248900, Glyma.02G250800, Glyma.02G251300, Glyma.02G252400, Glyma.02G256700, Glyma.02G257700, Glyma.02G258000, Glyma.02G260800, Glyma.02G262100, Glyma.02G263500, Glyma.02G265000, Glyma.02G266400, Glyma.02G266800, Glyma.02G267900,
Glyma.02G268000, Glyma.02G269600, Glyma.02G271000, Glyma.02G275400, Glyma.02G277300, Glyma.02G277900, Glyma.02G280500, Glyma.02G281200, Glyma.02G282000, Glyma.02G285000, Glyma.02G287200, Glyma.02G287900, Glyma.02G289600, Glyma.02G291000, Glyma.02G294500, Glyma.02G296400, Glyma.02G300700, Glyma.02G303100, Glyma.02G309700, Glyma.02G310200, Glyma.02G310500, Glyma.03G002000, Glyma.03G004700, Glyma.03G005600, Glyma.03G005900,
Glyma.03G007200, Glyma.03G010800, Glyma.03G011900, Glyma.03G012100, Glyma.03G014100, Glyma.03G024200, Glyma.03G024300, Glyma.03G024400, Glyma.03G024500, Glyma.03G024800, Glyma.03G024900, Glyma.03G025000, Glyma.03G025200, Glyma.03G028100, Glyma.03G030200, Glyma.03G031100, Glyma.03G031700, Glyma.03G034400, Glyma.03G034500, Glyma.03G035600, Glyma.03G037000, Glyma.03G037100, Glyma.03G037300, Glyma.03G037400, Glyma.03G037900,
Glyma.03G038700, Glyma.03G038800, Glyma.03G040300, Glyma.03G040400, Glyma.03G040600, Glyma.03G041700, Glyma.03G044800, Glyma.03G046700, Glyma.03G047100, Glyma.03G048000, Glyma.03G048400, Glyma.03G048600, Glyma.03G052100, Glyma.03G052400, Glyma.03G052700, Glyma.03G054500, Glyma.03G055200, Glyma.03G055600, Glyma.03G056600, Glyma.03G059400, Glyma.03G064900, Glyma.03G066500, Glyma.03G067600, Glyma.03G070400, Glyma.03G070600,
Glyma.03G072300, Glyma.03G075200, Glyma.03G077300, Glyma.03G078400, Glyma.03G081000, Glyma.03G081500, Glyma.03G081900, Glyma.03G085500, Glyma.03G087000, Glyma.03G087100, Glyma.03G088700, Glyma.03G092700, Glyma.03G094000, Glyma.03G097800, Glyma.03G099500, Glyma.03G099600, Glyma.03G101200, Glyma.03G102000, Glyma.03G107000, Glyma.03G110600, Glyma.03G111600, Glyma.03G112300, Glyma.03G116400, Glyma.03G116800, Glyma.03G117200,
Glyma.03G117300, Glyma.03G118200, Glyma.03G119600, Glyma.03G120300, Glyma.03G120900, Glyma.03G125600, Glyma.03G127900, Glyma.03G131300, Glyma.03G132300, Glyma.03G133300, Glyma.03G133800, Glyma.03G140400, Glyma.03G140600, Glyma.03G142700, Glyma.03G146100, Glyma.03G149700, Glyma.03G150300, Glyma.03G154600, Glyma.03G156800, Glyma.03G157100, Glyma.03G157300, Glyma.03G159600, Glyma.03G161700, Glyma.03G161800, Glyma.03G163400,
Glyma.03G167100, Glyma.03G167600, Glyma.03G171900, Glyma.03G172500, Glyma.03G174400, Glyma.03G180100, Glyma.03G181700, Glyma.03G184700, Glyma.03G185800, Glyma.03G187100, Glyma.03G188500, Glyma.03G191300, Glyma.03G196500, Glyma.03G197400, Glyma.03G198200, Glyma.03G200400, Glyma.03G200500, Glyma.03G201300, Glyma.03G201500, Glyma.03G208200, Glyma.03G215200, Glyma.03G215700, Glyma.03G217700, Glyma.03G221200, Glyma.03G222000,
Glyma.03G223800, Glyma.03G224100, Glyma.03G225800, Glyma.03G227800, Glyma.03G230900, Glyma.03G234700, Glyma.03G234800, Glyma.03G238500, Glyma.03G245500, Glyma.03G247300, Glyma.03G247700, Glyma.03G249700, Glyma.03G250000, Glyma.03G252800, Glyma.03G253500, Glyma.03G260600, Glyma.03G261300, Glyma.03G263800, Glyma.04G001400, Glyma.04G001600, Glyma.04G004000, Glyma.04G004100, Glyma.04G005300, Glyma.04G006200, Glyma.04G008900,
Glyma.04G010900, Glyma.04G012200, Glyma.04G012300, Glyma.04G015300, Glyma.04G015600, Glyma.04G019400, Glyma.04G020100, Glyma.04G020200, Glyma.04G020600, Glyma.04G021500, Glyma.04G026700, Glyma.04G028100, Glyma.04G028700, Glyma.04G028800, Glyma.04G029400, Glyma.04G030400, Glyma.04G030500, Glyma.04G032800, Glyma.04G034000, Glyma.04G034600, Glyma.04G037900, Glyma.04G040800, Glyma.04G045000, Glyma.04G049600, Glyma.04G051200,
Glyma.04G052100, Glyma.04G054100, Glyma.04G054400, Glyma.04G054600, Glyma.04G058500, Glyma.04G058900, Glyma.04G060600, Glyma.04G062800, Glyma.04G063200, Glyma.04G066100, Glyma.04G067800, Glyma.04G070100, Glyma.04G071800, Glyma.04G072800, Glyma.04G074700, Glyma.04G077100, Glyma.04G078800, Glyma.04G079100, Glyma.04G080700, Glyma.04G083100, Glyma.04G083600, Glyma.04G084000, Glyma.04G084500, Glyma.04G090500, Glyma.04G091700,
Glyma.04G093000, Glyma.04G095700, Glyma.04G096400, Glyma.04G098100, Glyma.04G099800, Glyma.04G100200, Glyma.04G102900, Glyma.04G103200, Glyma.04G104200, Glyma.04G104800, Glyma.04G107300, Glyma.04G110300, Glyma.04G111100, Glyma.04G118800, Glyma.04G119000, Glyma.04G121900, Glyma.04G122800, Glyma.04G123600, Glyma.04G124800, Glyma.04G125000, Glyma.04G126300, Glyma.04G127500, Glyma.04G130800, Glyma.04G131100, Glyma.04G131600,
Glyma.04G131900, Glyma.04G135600, Glyma.04G147300, Glyma.04G150300, Glyma.04G151200, Glyma.04G153300, Glyma.04G155700, Glyma.04G157400, Glyma.04G158700, Glyma.04G160400, Glyma.04G161100, Glyma.04G162300, Glyma.04G162400, Glyma.04G165000, Glyma.04G166000, Glyma.04G167200, Glyma.04G167500, Glyma.04G170000, Glyma.04G170900, Glyma.04G171400, Glyma.04G173200, Glyma.04G181300, Glyma.04G182200, Glyma.04G182600, Glyma.04G183000,
Glyma.04G188300, Glyma.04G191500, Glyma.04G192300, Glyma.04G193300, Glyma.04G193400, Glyma.04G194100, Glyma.04G195400, Glyma.04G196900, Glyma.04G197000, Glyma.04G198600, Glyma.04G198800, Glyma.04G199600, Glyma.04G200400, Glyma.04G200500, Glyma.04G201100, Glyma.04G203900, Glyma.04G206600, Glyma.04G207100, Glyma.04G208900, Glyma.04G211900, Glyma.04G213100, Glyma.04G215900, Glyma.04G218200, Glyma.04G227800, Glyma.04G228800,
Glyma.04G229200, Glyma.04G231100, Glyma.04G236000, Glyma.04G236400, Glyma.04G240500, Glyma.04G241200, Glyma.04G242500, Glyma.04G245100, Glyma.04G246700, Glyma.04G247800, Glyma.04G248300, Glyma.04G252300, Glyma.04G256700, Glyma.05G001400, Glyma.05G002700, Glyma.05G007300, Glyma.05G008300, Glyma.05G010400, Glyma.05G012300, Glyma.05G018000, Glyma.05G018300, Glyma.05G018900, Glyma.05G021900, Glyma.05G031000, Glyma.05G033300,
Glyma.05G035600, Glyma.05G035800, Glyma.05G038400, Glyma.05G041500, Glyma.05G043800, Glyma.05G044400, Glyma.05G046600, Glyma.05G046800, Glyma.05G049600, Glyma.05G049700, Glyma.05G050200, Glyma.05G050300, Glyma.05G051000, Glyma.05G052100, Glyma.05G053100, Glyma.05G053400, Glyma.05G057100, Glyma.05G058700, Glyma.05G062200, Glyma.05G065300, Glyma.05G065400, Glyma.05G067300, Glyma.05G067700, Glyma.05G068900, Glyma.05G070300,
Glyma.05G072700, Glyma.05G072800, Glyma.05G073600, Glyma.05G077400, Glyma.05G078200, Glyma.05G078300, Glyma.05G078500, Glyma.05G080600, Glyma.05G081200, Glyma.05G084700, Glyma.05G084900, Glyma.05G089100, Glyma.05G089500, Glyma.05G091400, Glyma.05G092500, Glyma.05G094000, Glyma.05G097600, Glyma.05G101500, Glyma.05G102200, Glyma.05G103100, Glyma.05G105800, Glyma.05G106300, Glyma.05G110500, Glyma.05G114100, Glyma.05G116100,
Glyma.05G116700, Glyma.05G119100, Glyma.05G119600, Glyma.05G123800, Glyma.05G132200, Glyma.05G132900, Glyma.05G134100, Glyma.05G134900, Glyma.05G137200, Glyma.05G137600, Glyma.05G137700, Glyma.05G141000, Glyma.05G141400, Glyma.05G142900, Glyma.05G143000, Glyma.05G145900, Glyma.05G147500, Glyma.05G150600, Glyma.05G151200, Glyma.05G152100, Glyma.05G156500, Glyma.05G157500, Glyma.05G157600, Glyma.05G158800, Glyma.05G163200,
Glyma.05G166600, Glyma.05G167000, Glyma.05G167700, Glyma.05G168500, Glyma.05G169500, Glyma.05G171100, Glyma.05G174100, Glyma.05G176300, Glyma.05G177700, Glyma.05G178900, Glyma.05G180900, Glyma.05G181000, Glyma.05G182000, Glyma.05G185400, Glyma.05G186100, Glyma.05G187400, Glyma.05G190300, Glyma.05G191400, Glyma.05G192100, Glyma.05G196400, Glyma.05G197900, Glyma.05G198000, Glyma.05G198400, Glyma.05G198900, Glyma.05G199000,
Glyma.05G200600, Glyma.05G201100, Glyma.05G202100, Glyma.05G202400, Glyma.05G205100, Glyma.05G206000, Glyma.05G208200, Glyma.05G213400, Glyma.05G214200, Glyma.05G215700, Glyma.05G221500, Glyma.05G223600, Glyma.05G226400, Glyma.05G227700, Glyma.05G228700, Glyma.05G231000, Glyma.05G233900, Glyma.05G234000, Glyma.05G234400, Glyma.05G242000, Glyma.05G242500, Glyma.05G244200, Glyma.05G245900, Glyma.05G247300, Glyma.05G248800,
Glyma.06G000100, Glyma.06G000900, Glyma.06G002600, Glyma.06G008800, Glyma.06G009200, Glyma.06G015700, Glyma.06G017800, Glyma.06G019400, Glyma.06G022800, Glyma.06G029400, Glyma.06G031700, Glyma.06G033900, Glyma.06G036700, Glyma.06G036800, Glyma.06G037300, Glyma.06G039400, Glyma.06G041100, Glyma.06G050600, Glyma.06G050800, Glyma.06G051900, Glyma.06G054900, Glyma.06G057600, Glyma.06G059300, Glyma.06G061200, Glyma.06G061400,
Glyma.06G063900, Glyma.06G067100, Glyma.06G069300, Glyma.06G070600, Glyma.06G071200, Glyma.06G072700, Glyma.06G072800, Glyma.06G076800, Glyma.06G080400, Glyma.06G086100, Glyma.06G088100, Glyma.06G090200, Glyma.06G090500, Glyma.06G090800, Glyma.06G092700, Glyma.06G093500, Glyma.06G095500, Glyma.06G096700, Glyma.06G097100, Glyma.06G101100, Glyma.06G101900, Glyma.06G104100, Glyma.06G104700, Glyma.06G108300, Glyma.06G109500,
Glyma.06G109700, Glyma.06G110200, Glyma.06G113700, Glyma.06G114400, Glyma.06G118000, Glyma.06G120000, Glyma.06G122100, Glyma.06G122900, Glyma.06G123600, Glyma.06G126200, Glyma.06G126600, Glyma.06G127900, Glyma.06G130000, Glyma.06G131900, Glyma.06G132000, Glyma.06G132100, Glyma.06G133600, Glyma.06G135900, Glyma.06G136000, Glyma.06G137700, Glyma.06G143600, Glyma.06G145300, Glyma.06G146800, Glyma.06G147500, Glyma.06G147800,
Glyma.06G149700, Glyma.06G150200, Glyma.06G150600, Glyma.06G153900, Glyma.06G157400, Glyma.06G158600, Glyma.06G163200, Glyma.06G163600, Glyma.06G164600, Glyma.06G165000, Glyma.06G165100, Glyma.06G166700, Glyma.06G167900, Glyma.06G170800, Glyma.06G172200, Glyma.06G172600, Glyma.06G172700, Glyma.06G174500, Glyma.06G176400, Glyma.06G178100, Glyma.06G180200, Glyma.06G181700, Glyma.06G183600, Glyma.06G186000, Glyma.06G188500,
Glyma.06G190100, Glyma.06G195300, Glyma.06G195500, Glyma.06G197300, Glyma.06G198300, Glyma.06G201600, Glyma.06G202400, Glyma.06G204400, Glyma.06G212400, Glyma.06G215300, Glyma.06G216400, Glyma.06G219300, Glyma.06G219800, Glyma.06G223100, Glyma.06G223800, Glyma.06G226200, Glyma.06G226300, Glyma.06G227500, Glyma.06G229000, Glyma.06G230600, Glyma.06G231300, Glyma.06G232900, Glyma.06G235600, Glyma.06G235900, Glyma.06G239100,
Glyma.06G239800, Glyma.06G240200, Glyma.06G243100, Glyma.06G245200, Glyma.06G247200, Glyma.06G247300, Glyma.06G250800, Glyma.06G252800, Glyma.06G253000, Glyma.06G253800, Glyma.06G254300, Glyma.06G256300, Glyma.06G258600, Glyma.06G262500, Glyma.06G263500, Glyma.06G267900, Glyma.06G270700, Glyma.06G274400, Glyma.06G274700, Glyma.06G274800, Glyma.06G284800, Glyma.06G285000, Glyma.06G286600, Glyma.06G288000, Glyma.06G291700,
Glyma.06G292300, Glyma.06G292700, Glyma.06G293500, Glyma.06G295400, Glyma.06G300300, Glyma.06G303100, Glyma.06G305200, Glyma.06G305800, Glyma.06G306000, Glyma.06G306800, Glyma.06G306900, Glyma.06G309400, Glyma.06G310500, Glyma.06G311100, Glyma.06G314200, Glyma.06G320800, Glyma.06G322500, Glyma.06G322700, Glyma.06G323300, Glyma.06G323600, Glyma.06G325300, Glyma.07G002300, Glyma.07G003100, Glyma.07G008400, Glyma.07G008800,
Glyma.07G012000, Glyma.07G016000, Glyma.07G016100, Glyma.07G017200, Glyma.07G021000, Glyma.07G024700, Glyma.07G025900, Glyma.07G029500, Glyma.07G030800, Glyma.07G030900, Glyma.07G031000, Glyma.07G031600, Glyma.07G033100, Glyma.07G033300, Glyma.07G034600, Glyma.07G036400, Glyma.07G039500, Glyma.07G041400, Glyma.07G041800, Glyma.07G042900, Glyma.07G046500, Glyma.07G051100, Glyma.07G051900, Glyma.07G052000, Glyma.07G054600,
Glyma.07G055700, Glyma.07G056600, Glyma.07G057500, Glyma.07G058900, Glyma.07G060500, Glyma.07G063300, Glyma.07G064100, Glyma.07G064800, Glyma.07G067900, Glyma.07G072700, Glyma.07G078700, Glyma.07G078800, Glyma.07G081200, Glyma.07G082500, Glyma.07G087400, Glyma.07G090100, Glyma.07G090900, Glyma.07G094500, Glyma.07G095900, Glyma.07G097700, Glyma.07G100700, Glyma.07G101700, Glyma.07G109300, Glyma.07G115000, Glyma.07G117200,
Glyma.07G118500, Glyma.07G120700, Glyma.07G122700, Glyma.07G122800, Glyma.07G129600, Glyma.07G130000, Glyma.07G130700, Glyma.07G130800, Glyma.07G131600, Glyma.07G131700, Glyma.07G139400, Glyma.07G144900, Glyma.07G146800, Glyma.07G150300, Glyma.07G150500, Glyma.07G151200, Glyma.07G151400, Glyma.07G154000, Glyma.07G155300, Glyma.07G156100, Glyma.07G156400, Glyma.07G156700, Glyma.07G160200, Glyma.07G162300, Glyma.07G164500,
Glyma.07G165700, Glyma.07G166600, Glyma.07G168200, Glyma.07G169500, Glyma.07G172700, Glyma.07G173000, Glyma.07G173500, Glyma.07G174900, Glyma.07G176900, Glyma.07G179300, Glyma.07G181200, Glyma.07G181900, Glyma.07G184100, Glyma.07G187500, Glyma.07G187800, Glyma.07G188700, Glyma.07G194400, Glyma.07G195500, Glyma.07G198800, Glyma.07G201800, Glyma.07G210000, Glyma.07G211000, Glyma.07G211200, Glyma.07G211800, Glyma.07G213600,
Glyma.07G216500, Glyma.07G217800, Glyma.07G218500, Glyma.07G219100, Glyma.07G222400, Glyma.07G225400, Glyma.07G226200, Glyma.07G227900, Glyma.07G230900, Glyma.07G232400, Glyma.07G232500, Glyma.07G234000, Glyma.07G235800, Glyma.07G237000, Glyma.07G237900, Glyma.07G238100, Glyma.07G238600, Glyma.07G238700, Glyma.07G246200, Glyma.07G247200, Glyma.07G254400, Glyma.07G254800, Glyma.07G254900, Glyma.07G255200, Glyma.07G256800,
Glyma.07G259600, Glyma.07G261700, Glyma.07G269500, Glyma.07G272600, Glyma.08G001900, Glyma.08G005000, Glyma.08G007300, Glyma.08G008200, Glyma.08G019900, Glyma.08G020300, Glyma.08G020600, Glyma.08G022600, Glyma.08G022900, Glyma.08G024600, Glyma.08G025200, Glyma.08G027000, Glyma.08G027200, Glyma.08G029800, Glyma.08G033900, Glyma.08G036000, Glyma.08G038500, Glyma.08G040400, Glyma.08G048200, Glyma.08G050500, Glyma.08G050900,
Glyma.08G051800, Glyma.08G052400, Glyma.08G054600, Glyma.08G054700, Glyma.08G055800, Glyma.08G057400, Glyma.08G057600, Glyma.08G069300, Glyma.08G077600, Glyma.08G078800, Glyma.08G082800, Glyma.08G086100, Glyma.08G086300, Glyma.08G088300, Glyma.08G088800, Glyma.08G090400, Glyma.08G091100, Glyma.08G091400, Glyma.08G092200, Glyma.08G093500, Glyma.08G101900, Glyma.08G103300, Glyma.08G105100, Glyma.08G106500, Glyma.08G108600,
Glyma.08G110700, Glyma.08G112400, Glyma.08G114800, Glyma.08G116600, Glyma.08G117700, Glyma.08G126400, Glyma.08G131100, Glyma.08G132200, Glyma.08G138800, Glyma.08G139400, Glyma.08G140800, Glyma.08G140900, Glyma.08G142600, Glyma.08G143100, Glyma.08G144400, Glyma.08G144700, Glyma.08G149200, Glyma.08G154400, Glyma.08G156500, Glyma.08G156900, Glyma.08G159900, Glyma.08G162100, Glyma.08G165600, Glyma.08G168300, Glyma.08G169500,
Glyma.08G173100, Glyma.08G174500, Glyma.08G174800, Glyma.08G175500, Glyma.08G176300, Glyma.08G178600, Glyma.08G180600, Glyma.08G180900, Glyma.08G181500, Glyma.08G183600, Glyma.08G189300, Glyma.08G190500, Glyma.08G192600, Glyma.08G193100, Glyma.08G195200, Glyma.08G197000, Glyma.08G200600, Glyma.08G200800, Glyma.08G201600, Glyma.08G204400, Glyma.08G205700, Glyma.08G208100, Glyma.08G209100, Glyma.08G212500, Glyma.08G215700,
Glyma.08G215900, Glyma.08G218900, Glyma.08G219600, Glyma.08G223300, Glyma.08G225300, Glyma.08G230200, Glyma.08G232100, Glyma.08G236900, Glyma.08G240100, Glyma.08G240900, Glyma.08G242500, Glyma.08G243100, Glyma.08G244800, Glyma.08G244900, Glyma.08G248400, Glyma.08G251100, Glyma.08G251300, Glyma.08G255100, Glyma.08G255400, Glyma.08G255700, Glyma.08G258600, Glyma.08G261100, Glyma.08G264700, Glyma.08G265100, Glyma.08G267000,
Glyma.08G267500, Glyma.08G269300, Glyma.08G269400, Glyma.08G269700, Glyma.08G275400, Glyma.08G277500, Glyma.08G279000, Glyma.08G279900, Glyma.08G280700, Glyma.08G280900, Glyma.08G281000, Glyma.08G281100, Glyma.08G281200, Glyma.08G281500, Glyma.08G282100, Glyma.08G282800, Glyma.08G285500, Glyma.08G286400, Glyma.08G286600, Glyma.08G287200, Glyma.08G288900, Glyma.08G292200, Glyma.08G296000, Glyma.08G296100, Glyma.08G298200,
Glyma.08G298800, Glyma.08G299900, Glyma.08G302400, Glyma.08G309200, Glyma.08G309500, Glyma.08G319500, Glyma.08G319900, Glyma.08G322200, Glyma.08G325000, Glyma.08G328400, Glyma.08G333400, Glyma.08G334700, Glyma.08G337300, Glyma.08G337400, Glyma.08G339800, Glyma.08G341600, Glyma.08G343700, Glyma.08G344400, Glyma.08G345500, Glyma.08G345600, Glyma.08G352400, Glyma.08G353500, Glyma.08G354400, Glyma.08G356100, Glyma.08G358400,
Glyma.08G358600, Glyma.08G359400, Glyma.08G359700, Glyma.08G360000, Glyma.08G363900, Glyma.08G367500, Glyma.09G000500, Glyma.09G001200, Glyma.09G004600, Glyma.09G006700, Glyma.09G008300, Glyma.09G010000, Glyma.09G010900, Glyma.09G012700, Glyma.09G016700, Glyma.09G018900, Glyma.09G020600, Glyma.09G022400, Glyma.09G025900, Glyma.09G026800, Glyma.09G028400, Glyma.09G031300, Glyma.09G033200, Glyma.09G035900, Glyma.09G036000,
Glyma.09G036100, Glyma.09G039500, Glyma.09G040400, Glyma.09G041500, Glyma.09G046100, Glyma.09G047700, Glyma.09G047800, Glyma.09G048100, Glyma.09G050700, Glyma.09G053800, Glyma.09G056200, Glyma.09G056800, Glyma.09G057700, Glyma.09G060300, Glyma.09G061600, Glyma.09G063200, Glyma.09G064600, Glyma.09G065800, Glyma.09G067600, Glyma.09G067900, Glyma.09G069000, Glyma.09G071500, Glyma.09G079800, Glyma.09G083200, Glyma.09G083600,
Glyma.09G083700, Glyma.09G086100, Glyma.09G086300, Glyma.09G086400, Glyma.09G087000, Glyma.09G093400, Glyma.09G094200, Glyma.09G094700, Glyma.09G094900, Glyma.09G098900, Glyma.09G102400, Glyma.09G103200, Glyma.09G103300, Glyma.09G107300, Glyma.09G107500, Glyma.09G108300, Glyma.09G109400, Glyma.09G110000, Glyma.09G112700, Glyma.09G113400, Glyma.09G115300, Glyma.09G116200, Glyma.09G118000, Glyma.09G119800, Glyma.09G120100,
Glyma.09G120600, Glyma.09G121100, Glyma.09G121900, Glyma.09G123100, Glyma.09G128000, Glyma.09G128300, Glyma.09G129100, Glyma.09G130400, Glyma.09G132500, Glyma.09G132900, Glyma.09G134500, Glyma.09G138300, Glyma.09G140900, Glyma.09G144000, Glyma.09G145700, Glyma.09G145900, Glyma.09G146500, Glyma.09G147400, Glyma.09G149500, Glyma.09G149900, Glyma.09G152700, Glyma.09G152900, Glyma.09G153000, Glyma.09G155800, Glyma.09G156900,
Glyma.09G157300, Glyma.09G160600, Glyma.09G161300, Glyma.09G162600, Glyma.09G162700, Glyma.09G162800, Glyma.09G163000, Glyma.09G164600, Glyma.09G165800, Glyma.09G166800, Glyma.09G167200, Glyma.09G169700, Glyma.09G172600, Glyma.09G174500, Glyma.09G174600, Glyma.09G179600, Glyma.09G182000, Glyma.09G183100, Glyma.09G184400, Glyma.09G184800, Glyma.09G185000, Glyma.09G187200, Glyma.09G190300, Glyma.09G195100, Glyma.09G199800,
Glyma.09G203800, Glyma.09G204400, Glyma.09G209000, Glyma.09G211500, Glyma.09G215500, Glyma.09G216300, Glyma.09G219200, Glyma.09G225000, Glyma.09G228600, Glyma.09G229600, Glyma.09G229700, Glyma.09G231800, Glyma.09G232300, Glyma.09G234600, Glyma.09G234800, Glyma.09G234900, Glyma.09G235300, Glyma.09G237100, Glyma.09G238400, Glyma.09G239300, Glyma.09G241300, Glyma.09G243000, Glyma.09G244100, Glyma.09G246700, Glyma.09G249100,
Glyma.09G252100, Glyma.09G252600, Glyma.09G252900, Glyma.09G253800, Glyma.09G255300, Glyma.09G256300, Glyma.09G256700, Glyma.09G257300, Glyma.09G258800, Glyma.09G259100, Glyma.09G260300, Glyma.09G263600, Glyma.09G267100, Glyma.09G268100, Glyma.09G269500, Glyma.09G272300, Glyma.09G272400, Glyma.09G274700, Glyma.09G275300, Glyma.09G275900, Glyma.09G276300, Glyma.09G278000, Glyma.09G282300, Glyma.09G282800, Glyma.09G283300,
Glyma.09G285700, Glyma.10G003900, Glyma.10G007800, Glyma.10G009400, Glyma.10G009600, Glyma.10G013300, Glyma.10G017100, Glyma.10G017900, Glyma.10G019200, Glyma.10G020300, Glyma.10G023700, Glyma.10G025900, Glyma.10G029000, Glyma.10G031200, Glyma.10G033200, Glyma.10G037200, Glyma.10G037400, Glyma.10G038800, Glyma.10G038900, Glyma.10G040800, Glyma.10G043600, Glyma.10G044100, Glyma.10G044600, Glyma.10G048600, Glyma.10G049800,
Glyma.10G050000, Glyma.10G055100, Glyma.10G055500, Glyma.10G055900, Glyma.10G057700, Glyma.10G059800, Glyma.10G060300, Glyma.10G062300, Glyma.10G062800, Glyma.10G064000, Glyma.10G064300, Glyma.10G064500, Glyma.10G066100, Glyma.10G067600, Glyma.10G071000, Glyma.10G073400, Glyma.10G075000, Glyma.10G075700, Glyma.10G077900, Glyma.10G078000, Glyma.10G078800, Glyma.10G078900, Glyma.10G079500, Glyma.10G080000, Glyma.10G080800,
Glyma.10G084600, Glyma.10G084900, Glyma.10G085200, Glyma.10G087000, Glyma.10G089300, Glyma.10G089800, Glyma.10G091100, Glyma.10G092000, Glyma.10G094200, Glyma.10G096700, Glyma.10G100900, Glyma.10G101600, Glyma.10G102500, Glyma.10G106600, Glyma.10G107100, Glyma.10G108100, Glyma.10G109200, Glyma.10G111300, Glyma.10G114000, Glyma.10G114300, Glyma.10G115600, Glyma.10G116500, Glyma.10G117000, Glyma.10G119200, Glyma.10G120000,
Glyma.10G122100, Glyma.10G122700, Glyma.10G122900, Glyma.10G128100, Glyma.10G131800, Glyma.10G132400, Glyma.10G132500, Glyma.10G133700, Glyma.10G137900, Glyma.10G140400, Glyma.10G141600, Glyma.10G142400, Glyma.10G142500, Glyma.10G143600, Glyma.10G146000, Glyma.10G151600, Glyma.10G152600, Glyma.10G153600, Glyma.10G154000, Glyma.10G154400, Glyma.10G156300, Glyma.10G156400, Glyma.10G159900, Glyma.10G161900, Glyma.10G164500,
Glyma.10G165300, Glyma.10G167100, Glyma.10G167700, Glyma.10G172500, Glyma.10G176300, Glyma.10G178800, Glyma.10G178900, Glyma.10G180400, Glyma.10G181100, Glyma.10G183000, Glyma.10G184000, Glyma.10G184400, Glyma.10G186800, Glyma.10G190000, Glyma.10G190400, Glyma.10G191200, Glyma.10G193300, Glyma.10G198500, Glyma.10G198700, Glyma.10G202400, Glyma.10G204100, Glyma.10G206700, Glyma.10G208500, Glyma.10G212000, Glyma.10G218900,
Glyma.10G220400, Glyma.10G220500, Glyma.10G224300, Glyma.10G226700, Glyma.10G232200, Glyma.10G234200, Glyma.10G234500, Glyma.10G237200, Glyma.10G237600, Glyma.10G241100, Glyma.10G241400, Glyma.10G246400, Glyma.10G247200, Glyma.10G249600, Glyma.10G251400, Glyma.10G255000, Glyma.10G259700, Glyma.10G259800, Glyma.10G262400, Glyma.10G265300, Glyma.10G268800, Glyma.10G270200, Glyma.10G274800, Glyma.10G275000, Glyma.10G278600
